One subsystem of AGORA2 Moraxella canis CCUG 8415A 8415T1, a genome-scale metabolic model of Moraxella canis CCUG 8415A 8415T1, version 2.01: 14 reactions and 12 genes.
Reactions are grouped by the subsystem they have in other AGORA2 strains.

1. 5-deoxyadenosine nuclosidase
   5-Deoxyadenosine + H2O → 5-deoxyribose + Adenine  (cytoplasm)

2. Trans-aconitate methyltransferase, EC 2.1.1.144
   trans-Aconitate + S-Adenosyl-L-methionine → E-3-carboxy-2-pentenedioate 6-methyl ester + S-Adenosyl-L-homocysteine  (cytoplasm)
   Genes: B0180_RS09660

3. acetylornithine transaminase, EC 2.6.1.11
   N(2)-acetyl-L-ornithine + 2-Oxoglutarate ⇌ 2-acetamido-5-oxopentanoate + L-glutamate  (cytoplasm)
   Genes: B0180_RS03635

4. glutamate 5-kinase, EC 2.7.2.11
   ATP + L-glutamate → ADP + L-Glutamate 5-phosphate  (cytoplasm)
   Genes: B0180_RS03520

5. Glutamate-5-semialdehyde dehydrogenase, reversible, EC 1.2.1.41
   L-Glutamate 5-phosphate + H+ + NADPH ⇌ L-Glutamate 5-semialdehyde + NADP+ + phosphate  (cytoplasm)
   Genes: B0180_RS09435

6. ornithine transacetylase, EC 2.3.1.35
   N(2)-acetyl-L-ornithine + L-glutamate ⇌ N-acetyl-L-glutamate(2-) + Ornithine  (cytoplasm)
   Genes: B0180_RS07365

7. acetylglutamate kinase, EC 2.7.2.8
   N-acetyl-L-glutamate(2-) + ATP → N-acetyl-L-gamma-glutamyl phosphate(3-) + ADP  (cytoplasm)
   Genes: B0180_RS03265

8. ornithine transaminase, EC 2.6.1.13
   2-Oxoglutarate + Ornithine → L-Glutamate 5-semialdehyde + L-glutamate  (cytoplasm)
   Genes: B0180_RS09800

9. allophanate hydrolase, EC 3.5.1.54
   Allophanate + H2O + 3 H+ → 2 CO2 + 2 Ammonium  (cytoplasm)
   Genes: B0180_RS07020 and B0180_RS07015

10. L-Erythro-4-Hydroxyglutamate:2-Oxoglutarate Aminotransferase, EC 2.6.1.1
   2-Oxoglutarate + erythro-4-hydroxy-L-glutamate(1-) → 4-hydroxy-2-oxoglutarate(2-) + L-glutamate  (cytoplasm)
   Genes: B0180_RS09925

11. L-ProlineNADP+ 5-oxidoreductase, EC 1.5.1.2
   NADP+ + L-proline ⇌ 1-Pyrroline-5-carboxylate + 2 H+ + NADPH  (cytoplasm)
   Genes: B0180_RS08345

12. L-ProlineNAD+ 5-Oxidoreductase, EC 1.5.1.2, 1.5.99.8
   NAD+ + L-proline → 1-Pyrroline-5-carboxylate + 2 H+ + NADH  (cytoplasm)
   Genes: B0180_RS08345

13. Proline Dehydrogenase, EC 1.5.-.-, 1.5.99.8
   FAD + L-proline → 1-Pyrroline-5-carboxylate + FADH2 + H+  (cytoplasm)
   Genes: B0180_RS07160

14. Proline dehydrogenase (trans-4-Hydroxy-L-proline), EC 1.5.99.8
   trans-4-hydroxy-L-proline + FAD ⇌ L-1-Pyrroline-3-hydroxy-5-carboxylate + FADH2 + H+  (cytoplasm)
   Genes: B0180_RS07160

Subsystem: Arginine and proline metabolism